Organism: Zostera marina
Source: MapMan bin assignment (PLAZA 5.0)

Genes assigned to this bin (2):
- Zosma05g02290
- Zosma05g16550

MapMan bin: Cell cycle organisation > mitosis and meiosis > meiotic recombination > meiotic crossover > RTR Holliday junction dissolution complex > helicase component RecQ4A
Identifier: 13.3.5.5.3.1
Parent bin: Cell cycle organisation > mitosis and meiosis > meiotic recombination > meiotic crossover > RTR Holliday junction dissolution complex
